Valine, leucine and isoleucine biosynthesis - Planococcus faecalis
KEGG pathway pfae00290
Organism: Planococcus faecalis (Prokaryotes > Bacteria > Bacilli > Planococcus)
Projected from a reference pathway through KEGG orthologs, so not all of it need apply to this organism.
Class: Metabolism > Amino acid metabolism

[Valine/isoleucine biosynthesis, pyruvate => valine / 2-oxobutanoate => isoleucine (module M00019, complete in this genome)]
(1) Pyruvate => (S)-2-Acetolactate. (S)-2-Acetolactate + CO2 <=> 2 Pyruvate (R00226, EC 2.2.1.6). Catalysed by acetolactate synthase I/II/III large subunit: AJGP001_00630, AJGP001_08385; acetolactate synthase I/III small subunit: AJGP001_00635.
(2) (S)-2-Acetolactate <=> 3-Hydroxy-3-methyl-2-oxobutanoic acid (R05071, EC 1.1.1.86). Catalysed by ketol-acid reductoisomerase: AJGP001_00640.
(3) 3-Hydroxy-3-methyl-2-oxobutanoic acid <=> (R)-2,3-Dihydroxy-3-methylbutanoate. (R)-2,3-Dihydroxy-3-methylbutanoate + NADP+ <=> 3-Hydroxy-3-methyl-2-oxobutanoic acid + NADPH + H+ (R04440, EC 1.1.1.86). Catalysed by ketol-acid reductoisomerase: AJGP001_00640.
- Alternative to steps 2-3: (S)-2-Acetolactate => (R)-2,3-Dihydroxy-3-methylbutanoate. (R)-2,3-Dihydroxy-3-methylbutanoate + NADP+ <=> (S)-2-Acetolactate + NADPH + H+ (R04439, EC 1.1.1.86). Catalysed by ketol-acid reductoisomerase: AJGP001_00640.
(4) (R)-2,3-Dihydroxy-3-methylbutanoate => 3-Methyl-2-oxobutanoic acid. (R)-2,3-Dihydroxy-3-methylbutanoate <=> 3-Methyl-2-oxobutanoic acid + H2O (R04441, EC 4.2.1.9). Catalysed by dihydroxy-acid dehydratase: AJGP001_04495.
(5) 3-Methyl-2-oxobutanoic acid => L-Valine. L-Valine + 2-Oxoglutarate <=> 3-Methyl-2-oxobutanoic acid + L-Glutamate (R01214, EC 2.6.1.42). Catalysed by branched-chain amino acid aminotransferase: AJGP001_00625, AJGP001_16905.
(6) New starting compound: 2-Oxobutanoate => (S)-2-Aceto-2-hydroxybutanoate. Pyruvate + 2-Oxobutanoate <=> (S)-2-Aceto-2-hydroxybutanoate + CO2 (R08648, EC 2.2.1.6). Catalysed by acetolactate synthase I/II/III large subunit: AJGP001_00630, AJGP001_08385; acetolactate synthase I/III small subunit: AJGP001_00635.
(7) (S)-2-Aceto-2-hydroxybutanoate <=> (R)-3-Hydroxy-3-methyl-2-oxopentanoate (R05069, EC 1.1.1.86). Catalysed by ketol-acid reductoisomerase: AJGP001_00640.
(8) (R)-3-Hydroxy-3-methyl-2-oxopentanoate <=> (R)-2,3-Dihydroxy-3-methylpentanoate. (R)-2,3-Dihydroxy-3-methylpentanoate + NADP+ <=> (R)-3-Hydroxy-3-methyl-2-oxopentanoate + NADPH + H+ (R05068, EC 1.1.1.86). Catalysed by ketol-acid reductoisomerase: AJGP001_00640.
(9) (R)-2,3-Dihydroxy-3-methylpentanoate => (S)-3-Methyl-2-oxopentanoic acid. (R)-2,3-Dihydroxy-3-methylpentanoate <=> (S)-3-Methyl-2-oxopentanoic acid + H2O (R05070, EC 4.2.1.9). Catalysed by dihydroxy-acid dehydratase: AJGP001_04495.
(10) (S)-3-Methyl-2-oxopentanoic acid => L-Isoleucine. L-Isoleucine + 2-Oxoglutarate <=> (S)-3-Methyl-2-oxopentanoic acid + L-Glutamate (R02199, EC 2.6.1.42). Catalysed by branched-chain amino acid aminotransferase: AJGP001_00625, AJGP001_16905.

[Leucine biosynthesis, 2-oxoisovalerate => 2-oxoisocaproate (module M00432, complete in this genome)]
(1) 3-Methyl-2-oxobutanoic acid + Acetyl-CoA => alpha-Isopropylmalate. alpha-Isopropylmalate + CoA <=> Acetyl-CoA + 3-Methyl-2-oxobutanoic acid + H2O (R01213, EC 2.3.3.13). Catalysed by 2-isopropylmalate synthase: AJGP001_00645.
(2) alpha-Isopropylmalate <=> (2R,3S)-3-Isopropylmalate. alpha-Isopropylmalate <=> 2-Isopropylmaleate + H2O (R03968, EC 4.2.1.33). Catalysed by 3-isopropylmalate/(R)-2-methylmalate dehydratase large subunit: AJGP001_00655; 3-isopropylmalate/(R)-2-methylmalate dehydratase small subunit: AJGP001_00660. Then: (2R,3S)-3-Isopropylmalate <=> 2-Isopropylmaleate + H2O (R04001, EC 4.2.1.33). Catalysed by 3-isopropylmalate/(R)-2-methylmalate dehydratase large subunit: AJGP001_00655; 3-isopropylmalate/(R)-2-methylmalate dehydratase small subunit: AJGP001_00660.
(3) (2R,3S)-3-Isopropylmalate => 4-Methyl-2-oxopentanoate. (2R,3S)-3-Isopropylmalate + NAD+ <=> (2S)-2-Isopropyl-3-oxosuccinate + NADH + H+ (R04426, EC 1.1.1.85). Catalysed by 3-isopropylmalate dehydrogenase: AJGP001_00650. Then: 4-Methyl-2-oxopentanoate + CO2 <=> (2S)-2-Isopropyl-3-oxosuccinate (R01652). Non-enzymatic.

[Isoleucine biosynthesis, pyruvate => 2-oxobutanoate (module M00535, partly present)]
(1) Pyruvate => (R)-2-Methylmalate. Reaction R07399. No gene is listed for this step.
(2) (R)-2-Methylmalate => 2-Methylmaleate. (R)-2-Methylmalate <=> 2-Methylmaleate + H2O (R03896, EC 4.2.1.35). Catalysed by 3-isopropylmalate/(R)-2-methylmalate dehydratase large subunit: AJGP001_00655; 3-isopropylmalate/(R)-2-methylmalate dehydratase small subunit: AJGP001_00660.
(3) 2-Methylmaleate => D-erythro-3-Methylmalate. 2-Methylmaleate + H2O <=> D-erythro-3-Methylmalate (R03898, EC 4.2.1.35). Catalysed by 3-isopropylmalate/(R)-2-methylmalate dehydratase large subunit: AJGP001_00655; 3-isopropylmalate/(R)-2-methylmalate dehydratase small subunit: AJGP001_00660.
(4) D-erythro-3-Methylmalate => 2-Oxobutanoate. 2-Oxobutanoate + CO2 + NADH + H+ <=> D-erythro-3-Methylmalate + NAD+ (R00994, EC 1.1.1.85). Catalysed by 3-isopropylmalate dehydrogenase: AJGP001_00650.

[Further reactions]
- L-Threonine => 2-Oxobutanoate. L-Threonine <=> 2-Oxobutanoate + Ammonia (R00996, EC 4.3.1.19). Catalysed by threonine dehydratase: AJGP001_01850, AJGP001_08235.
- 3-Methyl-2-oxobutanoic acid => L-Valine. L-Valine + H2O + NAD+ <=> 3-Methyl-2-oxobutanoic acid + Ammonia + NADH + H+ (R01434, EC 1.4.1.9). Catalysed by leucine dehydrogenase: AJGP001_08015.
- (S)-3-Methyl-2-oxopentanoic acid => L-Isoleucine. L-Isoleucine + NAD+ + H2O <=> (S)-3-Methyl-2-oxopentanoic acid + Ammonia + NADH + H+ (R02196, EC 1.4.1.9). Catalysed by leucine dehydrogenase: AJGP001_08015.
- L-Leucine <=> 4-Methyl-2-oxopentanoate. L-Leucine + H2O + NAD+ <=> 4-Methyl-2-oxopentanoate + Ammonia + NADH + H+ (R01088, EC 1.4.1.9). Catalysed by leucine dehydrogenase: AJGP001_08015.
- L-Leucine <=> 4-Methyl-2-oxopentanoate. L-Leucine + 2-Oxoglutarate <=> 4-Methyl-2-oxopentanoate + L-Glutamate (R01090, EC 2.6.1.42). Catalysed by branched-chain amino acid aminotransferase: AJGP001_00625, AJGP001_16905.

[Modules complete in this genome]
- Valine/isoleucine biosynthesis, pyruvate => valine / 2-oxobutanoate => isoleucine (M00019)
- Isoleucine biosynthesis, threonine => 2-oxobutanoate => isoleucine (M00570)
- Leucine biosynthesis, 2-oxoisovalerate => 2-oxoisocaproate (M00432)
